Pathway: Taurine and hypotaurine metabolism - Romboutsia sp. CE17
KEGG pathway roc00430
Organism: Romboutsia sp. CE17 (Prokaryotes > Bacteria > Clostridia > Romboutsia)
Projected from a reference pathway through KEGG orthologs, so not all of it need apply to this organism.
Class: Metabolism > Metabolism of other amino acids

Phosphate acetyltransferase-acetate kinase pathway, acetyl-CoA => acetate (module M00579, complete in this genome):
1) Acetyl-CoA <=> Acetyl phosphate. Acetyl-CoA + Orthophosphate <=> CoA + Acetyl phosphate (R00230, EC 2.3.1.8). Catalysed by putative phosphotransacetylase: HF520_07535, HF520_10200.
2) Acetyl phosphate <=> Acetate. ATP + Acetate <=> ADP + Acetyl phosphate (R00315, EC 2.7.2.1). Catalysed by acetate kinase: HF520_09640.

Further reactions:
  L-Glutamate => 2-Oxoglutarate. L-Glutamate + NAD+ + H2O <=> 2-Oxoglutarate + Ammonia + NADH + H+ (R00243, EC 1.4.1.2). Catalysed by glutamate dehydrogenase: HF520_12370.

Modules complete in this genome:
  Phosphate acetyltransferase-acetate kinase pathway, acetyl-CoA => acetate (M00579)
